AGORA2 Staphylococcus capitis SK14: Methionine and cysteine metabolism
Organism: Staphylococcus capitis SK14
24 reactions and 31 genes.

1. Methyltransferase (5MTHCYST), EC 2.1.1.-
   5 Methyltetrahydropteroyltri L glutamate + S-Adenosyl-L-homocysteine + H+ ⇌ S-Adenosyl-L-methionine + Tetrahydropteroyltri L glutamate  (cytosol)
   Genes: STACA0001_RS05895

2. S-adenosyl-L-methionine:S-adenosyl-L-methionine 3-amino-3-carboxypropyltransferase (AMTH3A3CPT)
   3 S-Adenosyl-L-methionine ⇌ 3 5-Methylthioadenosine + 4 H+ + Nicotianamine  (cytosol)
   Genes: WP_002434608.1 or STACA0001_RS11090

3. Adenosylhomocysteinase (AHC), EC 3.3.1.1
   S-Adenosyl-L-homocysteine + H2O ⇌ Adenosine + L-homocysteine  (cytosol)
   Genes: STACA0001_RS10365 or WP_002436377.1 or WP_002435937.1

4. Cystathionine Beta-Synthase (CYSTS), EC 4.2.1.22
   L-homocysteine + L-serine → L-cystathionine + H2O  (cytosol)
   Genes: 553212.3.1266_8.peg or 553212.3.2211_5.peg

5. Cystathionine G-Lyase (CYSTGL), EC 4.4.1.1
   L-cystathionine + H2O → 2-Oxobutanoate + L-cysteine + Ammonium  (cytosol)
   Genes: STACA0001_RS06220

6. O-succinylhomoserine lyase (elimination), reversible (SHSL4r), EC 4.2.99.9
   H2O + O-Succinyl-L-homoserine ⇌ 2-Oxobutanoate + H+ + Ammonium + Succinate  (cytosol)
   Genes: STACA0001_RS05910 or WP_002434054.1

7. O-succinylhomoserine lyase reversible (SHSL1r), EC 4.2.99.9
   L-cysteine + O-Succinyl-L-homoserine ⇌ L-cystathionine + H+ + Succinate  (cytosol)
   Genes: WP_002434054.1 or STACA0001_RS05910

8. cystathionine b-lyase (CYSTL), EC 4.4.1.8
   L-cystathionine + H2O → L-homocysteine + Ammonium + Pyruvate  (cytosol)
   Genes: 553212.3.1204_18.peg

9. 5 methyltetrahydropteroyltriglutamate homocysteine S methyltransferase (MTHPTGHM), EC 2.1.1.14
   5 Methyltetrahydropteroyltri L glutamate + L-homocysteine → L-methionine + Tetrahydropteroyltri L glutamate  (cytosol)
   Genes: 553212.3.1202_18.peg

10. Methionine Adenosyltransferase (METAT), EC 2.5.1.6
   ATP + H2O + L-methionine → S-Adenosyl-L-methionine + phosphate + Diphosphate  (cytosol)
   Genes: STACA0001_RS06770

11. L-methionine-S-oxide reductase, reversible (METSOXR1r), EC 1.8.4.13, 1.8.4.14
   L-Methionine Sulfoxide + Reduced thioredoxin ⇌ H2O + L-methionine + Oxidized thioredoxin  (cytosol)
   Genes: STACA0001_RS10455 or STACA0001_RS04845

12. cysteine synthase (Thiosulfate) (CYSS3r), EC 2.5.1.47
   O-Acetyl-L-serine + Reduced thioredoxin + thiosulfate(2-) ⇌ Acetate + L-cysteine + H+ + Sulfite + Oxidized thioredoxin  (cytosol)
   Genes: STACA0001_RS11090 or WP_002434608.1

13. Cysteine Desulfhydrase (CYSDS), EC 4.4.1.1
   L-cysteine + H2O → Hydrogen sulfide + Ammonium + Pyruvate  (cytosol)
   Genes: STACA0001_RS06220 or (WP_002434084.1 or STACA0001_RS05905 or WP_002434598.1)

14. cysteine synthase (CYSS), EC 2.5.1.47
   O-Acetyl-L-serine + Hydrogen sulfide → Acetate + L-cysteine + H+  (cytosol)
   Genes: 553212.3.1266_8.peg or 553212.3.2211_5.peg

15. O-Acetyl-L-homoserine succinate-lyase (adding cysteine) (METB1), EC 2.5.1.48
   O-Acetyl-L-homoserine + L-cysteine → Acetate + L-cystathionine + H+  (cytosol)
   Genes: 553212.3.1205.peg

16. 3-Mercaptopyruvate:Cyanide Sulfurtransferase (HMR_6515), EC 2.8.1.2
   3-mercaptopyruvate + Sulfite → Pyruvate + thiosulfate(2-)  (cytosol)
   Genes: STACA0001_RS07235

17. S-adenosylhomocysteine nucleosidase reversible (AHCYSNS_r), EC 3.2.2.9
   S-Adenosyl-L-homocysteine + H2O ⇌ Adenine + S-Ribosyl-L-homocysteine  (cytosol)
   Genes: STACA0001_RS10825 and STACA0001_RS10825

18. S-ribosylhomocysteine cleavage enzyme (RHCCE), EC 4.4.1.21
   S-Ribosyl-L-homocysteine → 4,5-dihydroxy-2,3-pentanedione + L-homocysteine  (cytosol)
   Genes: STACA0001_RS08875

19. homoserine O-trans-acetylase (HSERTA), EC 2.3.1.31
   Acetyl-CoA + L-homoserine ⇌ O-Acetyl-L-homoserine + CoA  (cytosol)
   Genes: 553212.3.1154.peg

20. 3-Mercaptolactate:NAD+ Oxidoreductase (MCLOR), EC 1.1.1.27
   3-Mercaptolactate + NAD+ ⇌ H+ + 3-mercaptopyruvate + NADH  (cytosol)
   Genes: STACA0001_RS00125 or WP_002432686.1

21. 3-Mercaptopyruvate Sulfurtransferase (MCPST), EC 2.8.1.2
   hydrogen cyanide + 3-mercaptopyruvate → H+ + Pyruvate + thiocyanate  (cytosol)
   Genes: STACA0001_RS07235

22. RE3009C
   Phosphoadenosine phosphosulfate + Reduced thioredoxin → 2 H+ + adenosine 3,5-bismonophosphate(4-) + Sulfite + Oxidized thioredoxin  (cytosol)
   Genes: STACA0001_RS09835 and STACA0001_RS09835

23. Serine acetyltransferase (EC 2.3.1.30) (SERATi)
   Acetyl-CoA + L-serine → O-Acetyl-L-serine + CoA  (cytosol)
   Genes: 553212.3.838_1.peg or 553212.3.953_3.peg

24. L-Serine Ammonia-Lyase Ec:4.3.1.17 (r0060)
   L-serine → Ammonium + Pyruvate  (cytosol)
   Genes: STACA0001_RS00550 and STACA0001_RS00545

Genes: STACA0001_RS05895, STACA0001_RS10365, WP_002436377.1, WP_002435937.1, STACA0001_RS10825, WP_002434608.1, STACA0001_RS11090, STACA0001_RS06220, WP_002434084.1, STACA0001_RS05905, WP_002434598.1, 553212.3.1266_8.peg, 553212.3.2211_5.peg, 553212.3.1204_18.peg, STACA0001_RS07235, 553212.3.1154.peg, STACA0001_RS00125, WP_002432686.1, STACA0001_RS06770, 553212.3.1205.peg, STACA0001_RS10455, STACA0001_RS04845, 553212.3.1202_18.peg, STACA0001_RS09835, STACA0001_RS08875, 553212.3.838_1.peg, 553212.3.953_3.peg, WP_002434054.1, STACA0001_RS05910, STACA0001_RS00550, STACA0001_RS00545